Gluconeogenesis in Candidatus Paracaedibacteraceae bacterium Lake Konstanz

Genome GCA_014896945.1 (Alphaproteobacteria); 1 of 6 orthologous groups present.

- SuhB, Archaeal fructose-1,6-bisphosphatase (COG0483; EC 3.1.3.11): CPBP_00723 (QOL19950.1, 265 aa)
Not found in this genome: PpsA (COG0574), PckA (COG1866), PckG (COG1274), Fbp (COG0158), FbpC (COG3855)
